# Aminoacyl-tRNA biosynthesis - Rickettsia conorii
KEGG pathway rco00970
Organism: Rickettsia conorii (Prokaryotes > Bacteria > Alphaproteobacteria > Rickettsia)
Projected from a reference pathway through KEGG orthologs, so not all of it need apply to this organism.
Class: Genetic Information Processing > Translation

Reactions:
L-Tyrosine => L-Tyrosyl-tRNA(Tyr). ATP + L-Tyrosine + tRNA(Tyr) <=> AMP + Diphosphate + L-Tyrosyl-tRNA(Tyr) (R02918, EC 6.1.1.1). Catalysed by tyrosyl-tRNA synthetase: tyrS (RC0823).
L-Alanine => L-Alanyl-tRNA. ATP + L-Alanine + tRNA(Ala) <=> AMP + Diphosphate + L-Alanyl-tRNA (R03038, EC 6.1.1.7). Catalysed by alanyl-tRNA synthetase: alaS (RC1327).
L-Arginine => L-Arginyl-tRNA(Arg). ATP + L-Arginine + tRNA(Arg) <=> AMP + Diphosphate + L-Arginyl-tRNA(Arg) (R03646, EC 6.1.1.19). Catalysed by arginyl-tRNA synthetase: argS (RC0095).
L-Asparaginyl-tRNA(Asn) => L-Aspartyl-tRNA(Asn). L-Asparaginyl-tRNA(Asn) + L-Glutamate + Orthophosphate + ADP <=> L-Aspartyl-tRNA(Asn) + L-Glutamine + ATP + H2O (R04212, EC 6.3.5.6). Catalysed by aspartyl-tRNA(Asn)/glutamyl-tRNA(Gln) amidotransferase subunit A: gatA (RC0194); aspartyl-tRNA(Asn)/glutamyl-tRNA(Gln) amidotransferase subunit B: gatB (RC0193); aspartyl-tRNA(Asn)/glutamyl-tRNA(Gln) amidotransferase subunit C: gatC (RC0195).
L-Cysteine => L-Cysteinyl-tRNA(Cys). ATP + L-Cysteine + tRNA(Cys) <=> AMP + Diphosphate + L-Cysteinyl-tRNA(Cys) (R03650, EC 6.1.1.16). Catalysed by cysteinyl-tRNA synthetase: cysS (RC0111).
Glutaminyl-tRNA => L-Glutamyl-tRNA(Gln). Glutaminyl-tRNA + L-Glutamate + Orthophosphate + ADP <=> L-Glutamyl-tRNA(Gln) + L-Glutamine + ATP + H2O (R03905, EC 6.3.5.7). Catalysed by aspartyl-tRNA(Asn)/glutamyl-tRNA(Gln) amidotransferase subunit A: gatA; aspartyl-tRNA(Asn)/glutamyl-tRNA(Gln) amidotransferase subunit B: gatB; aspartyl-tRNA(Asn)/glutamyl-tRNA(Gln) amidotransferase subunit C: gatC.
Glycine => Glycyl-tRNA(Gly). ATP + Glycine + tRNA(Gly) <=> AMP + Diphosphate + Glycyl-tRNA(Gly) (R03654, EC 6.1.1.14). Catalysed by glycyl-tRNA synthetase alpha chain: glyQ (RC1317); glycyl-tRNA synthetase beta chain: glyS (RC1316).
L-Histidine => L-Histidyl-tRNA(His). ATP + L-Histidine + tRNA(His) <=> AMP + Diphosphate + L-Histidyl-tRNA(His) (R03655, EC 6.1.1.21). Catalysed by histidyl-tRNA synthetase: hisS (RC0412).
L-Isoleucine => L-Isoleucyl-tRNA(Ile). ATP + L-Isoleucine + tRNA(Ile) <=> AMP + Diphosphate + L-Isoleucyl-tRNA(Ile) (R03656, EC 6.1.1.5). Catalysed by isoleucyl-tRNA synthetase: ileS (RC0953).
L-Leucine => L-Leucyl-tRNA. ATP + L-Leucine + tRNA(Leu) <=> AMP + Diphosphate + L-Leucyl-tRNA (R03657, EC 6.1.1.4). Catalysed by leucyl-tRNA synthetase: leuS (RC0585).
L-Lysine => L-Lysyl-tRNA. ATP + L-Lysine + tRNA(Lys) <=> AMP + Diphosphate + L-Lysyl-tRNA (R03658, EC 6.1.1.6). Catalysed by lysyl-tRNA synthetase, class I: lysS (RC0505).
L-Methionine => L-Methionyl-tRNA. ATP + L-Methionine + tRNA(Met) <=> AMP + Diphosphate + L-Methionyl-tRNA (R03659, EC 6.1.1.10). Catalysed by methionyl-tRNA synthetase: metS (RC1046).
L-Methionyl-tRNA + 10-Formyltetrahydrofolate <=> Tetrahydrofolate + N-Formylmethionyl-tRNA (R03940, EC 2.1.2.9). Catalysed by methionyl-tRNA formyltransferase: fmt (RC0279).
L-Phenylalanine => L-Phenylalanyl-tRNA(Phe). ATP + L-Phenylalanine + tRNA(Phe) <=> AMP + Diphosphate + L-Phenylalanyl-tRNA(Phe) (R03660, EC 6.1.1.20). Catalysed by phenylalanyl-tRNA synthetase alpha chain: pheS (RC0581); phenylalanyl-tRNA synthetase beta chain: pheT (RC0582).
L-Proline => L-Prolyl-tRNA(Pro). ATP + L-Proline + tRNA(Pro) <=> AMP + Diphosphate + L-Prolyl-tRNA(Pro) (R03661, EC 6.1.1.15). Catalysed by prolyl-tRNA synthetase: proS (RC0528).
L-Serine => L-Seryl-tRNA(Ser). ATP + L-Serine + tRNA(Ser) <=> AMP + Diphosphate + L-Seryl-tRNA(Ser) (R03662, EC 6.1.1.11). Catalysed by seryl-tRNA synthetase: serS (RC1216).
L-Threonine => L-Threonyl-tRNA(Thr). ATP + L-Threonine + tRNA(Thr) <=> AMP + Diphosphate + L-Threonyl-tRNA(Thr) (R03663, EC 6.1.1.3). Catalysed by threonyl-tRNA synthetase: thrS (RC0296).
L-Tryptophan => L-Tryptophanyl-tRNA(Trp). ATP + L-Tryptophan + tRNA(Trp) <=> AMP + Diphosphate + L-Tryptophanyl-tRNA(Trp) (R03664, EC 6.1.1.2). Catalysed by tryptophanyl-tRNA synthetase: trpS (RC0710).
L-Valine => L-Valyl-tRNA(Val). ATP + L-Valine + tRNA(Val) <=> AMP + Diphosphate + L-Valyl-tRNA(Val) (R03665, EC 6.1.1.9). Catalysed by valyl-tRNA synthetase: valS (RC1053).
L-Aspartate => L-Aspartyl-tRNA(Asp). tRNA(Asp) + L-Aspartate + ATP <=> L-Aspartyl-tRNA(Asp) + Diphosphate + AMP (R05577, EC 6.1.1.12). Catalysed by aspartyl-tRNA synthetase: aspS (RC0187).
L-Glutamate => L-Glutamyl-tRNA(Glu). tRNA(Glu) + L-Glutamate + ATP <=> L-Glutamyl-tRNA(Glu) + Diphosphate + AMP (R05578, EC 6.1.1.17). Catalysed by glutamyl-tRNA synthetase: gltX1 (RC0448), gltX2 (RC0966).
L-Serine => L-Seryl-tRNA(Sec). ATP + L-Serine + tRNA(Sec) <=> AMP + Diphosphate + L-Seryl-tRNA(Sec) (R08218, EC 6.1.1.11). Catalysed by seryl-tRNA synthetase: serS.

Other genes on the map:
RCRNA19: tRNA-Ala [K14218]
RCRNA23: tRNA-Ala [K14218]
RCRNA36: tRNA-Arg [K14219]
RCRNA17: tRNA-Arg [K14219]
RCRNA22: tRNA-Arg [K14219]
RCRNA10: tRNA-Asn [K14220]
RCRNA14: tRNA-Asp [K14221]
RCRNA11: tRNA-Cys [K14222]
RCRNA18: tRNA-Gln [K14223]
RCRNA02: tRNA-Glu [K14224]
RCRNA25: tRNA-Gly [K14225]
RCRNA28: tRNA-Gly [K14225]
RCRNA31: tRNA-His [K14226]
RCRNA13: tRNA-Ile [K14227]
RCRNA30: tRNA-Leu [K14228]
RCRNA37: tRNA-Leu [K14228]
RCRNA24: tRNA-Leu [K14228]
RCRNA12: tRNA-Lys [K14229]
RCRNA09: tRNA-Met [K14230]
RCRNA04: tRNA-Met [K14230]
RCRNA34: tRNA-Ile [K14230]
RCRNA01: tRNA-Phe [K14231]
RCRNA35: tRNA-Pro [K14232]
RCRNA16: tRNA-Ser [K14233]
RCRNA15: tRNA-Ser [K14233]
RCRNA33: tRNA-Ser [K14233]
RCRNA06: tRNA-Thr [K14234]
RCRNA38: tRNA-Thr [K14234]
RCRNA03: tRNA-Thr [K14234]
RCRNA05: tRNA-Trp [K14235]
RCRNA29: tRNA-Tyr [K14236]
RCRNA20: tRNA-Phe [K14237]
RCRNA27: tRNA-Val [K14237]
